# Protein biosynthesis > ribosome biogenesis > small ribosomal subunit (SSU) > SSU processome > pre-40S ribosomal subunit nuclear assembly > UtpA module > assembly factor (UTP4/PCN)

Organism: Actinidia chinensis
Source: MapMan bin assignment (PLAZA 5.0)

Genes assigned to this bin (3):
- Actinidia10210
- Actinidia19301
- Actinidia19302

Identifier: 17.1.3.2.1.2.1
Parent bin: Protein biosynthesis > ribosome biogenesis > small ribosomal subunit (SSU) > SSU processome > pre-40S ribosomal subunit nuclear assembly > UtpA module
